MapMan bin: Solute transport > carrier-mediated transport > APC superfamily > aromatic amino acid transporter (HAAAP)
Species: Arabidopsis thaliana
Database: MapMan bin assignment (PLAZA 5.0)
Identifier: 24.2.3.8
Parent bin: Solute transport > carrier-mediated transport > APC superfamily

Genes assigned to this bin (2):
- AT2G33260 (Tryptophan/tyrosine permease)
- AT5G19500 (Tryptophan/tyrosine permease)
